Organism: Ceratophyllum demersum
Source: MapMan bin assignment (PLAZA 5.0)

Genes assigned to this bin (7):
CDE03G0198, CDE03G0506, CDE04G2549, CDE11G0144, CDE06G0532, CDE04G0014, CDE07G0517

MapMan bin: RNA biosynthesis > transcriptional regulation > GRF-GIF transcription factor complex > cofactor component GIF
Identifier: 15.5.50.2
Parent bin: RNA biosynthesis > transcriptional regulation > GRF-GIF transcription factor complex
